A KEGG organism pathway
Organism: Chitinophaga pendula (Prokaryotes > Bacteria > Bacteroidota > Chitinophaga)
Genes are placed on KEGG's reference pathway by orthology. The organism may not use every step.
Only part of this genome's gene assignments is listed here.

[Reactions]
  3-Oxo-OPC8-CoA => OPC6-CoA. OPC6-CoA + Acetyl-CoA <=> CoA + 3-Oxo-OPC8-CoA (R07891, EC 2.3.1.16). Catalysed by acetyl-CoA acyltransferase: KTO58_13455, KTO58_28220.
  3-Oxo-OPC6-CoA => OPC4-CoA. OPC4-CoA + Acetyl-CoA <=> CoA + 3-Oxo-OPC6-CoA (R07895, EC 2.3.1.16). Catalysed by acetyl-CoA acyltransferase: KTO58_13455, KTO58_28220.
  3-Oxo-OPC4-CoA => (+)-7-Isojasmonic acid CoA. (+)-7-Isojasmonic acid CoA + Acetyl-CoA <=> CoA + 3-Oxo-OPC4-CoA (R07899, EC 2.3.1.16). Catalysed by acetyl-CoA acyltransferase: KTO58_13455, KTO58_28220.

This pathway is alpha-Linolenic acid metabolism - Chitinophaga pendula.
KEGG pathway chf00592
Class: Metabolism > Lipid metabolism
